MapMan bin: Cell cycle organisation > cytokinesis > phragmoplast microtubule organization
Species: Zoysia japonica ssp. nagirizaki
Database: MapMan bin assignment (PLAZA 5.0)
Identifier: 13.4.3
Parent bin: Cell cycle organisation > cytokinesis
Child terms with annotated genes: Cell cycle organisation > cytokinesis > phragmoplast microtubule organization > microtubule plus-end-tracking protein (EB1) (4); Cell cycle organisation > cytokinesis > phragmoplast microtubule organization > Kinesin-12-regulating protein kinase (TIO) (1); Cell cycle organisation > cytokinesis > phragmoplast microtubule organization > microtubule-based motor protein (Kinesin-10) (2)

Cell cycle organisation > cytokinesis > phragmoplast microtubule organization > microtubule plus-end-tracking protein (EB1) (4):
Zjn_sc00004.1.g11550.1.sm.mkhc, Zjn_sc00092.1.g01290.1.am.mk, Zjn_sc00023.1.g04370.1.sm.mkhc, Zjn_sc00086.1.g00780.1.am.mk

Cell cycle organisation > cytokinesis > phragmoplast microtubule organization > Kinesin-12-regulating protein kinase (TIO) (1):
Zjn_sc00044.1.g05270.1.sm.mkhc

Cell cycle organisation > cytokinesis > phragmoplast microtubule organization > microtubule-based motor protein (Kinesin-10) (2):
- Zjn_sc00007.1.g01320.1.sm.mkhc
- Zjn_sc00066.1.g01220.1.am.mkhc
